lipid IVA biosynthesis

Organism: Zea mays HP301
Source: MaizeGDB_E2P2_HP301 E2P2 pathway table (computationally predicted pathway/genome database)

Steps:
1. UDP-N-acetyl-α-D-glucosamine + a (3R)-3-hydroxytetradecanoyl-[acp] => UDP-3-O-[(3R)-3-hydroxymyristoyl]-N-acetyl-α-D-glucosamine + a soluble [acyl-carrier protein] (EC 2.3.1.129; UDPNACETYLGLUCOSAMACYLTRANS-RXN)
   enzyme: acyl-[acyl-carrier-protein]--UDP-N-acetylglucosamine O-acyltransferase, encoded by Zm00027ab366750
2. UDP-3-O-[(3R)-3-hydroxymyristoyl]-N-acetyl-α-D-glucosamine + H2O => UDP-3-O-[(3R)-3-hydroxymyristoyl]-α-D-glucosamine + acetate (EC 3.5.1.108; UDPACYLGLCNACDEACETYL-RXN)
   enzyme: UDP-3-O-acyl-N-acetylglucosamine deacetylase, encoded by Zm00027ab009570
3. a (3R)-3-hydroxytetradecanoyl-[acp] + UDP-3-O-[(3R)-3-hydroxymyristoyl]-α-D-glucosamine => UDP-2-N,3-O-bis[(3R)-3-hydroxytetradecanoyl]-α-D-glucosamine + a soluble [acyl-carrier protein] + H+ (EC 2.3.1.191; UDPHYDROXYMYRGLUCOSAMNACETYLTRANS-RXN)
   enzyme: UDP-3-O-(3-hydroxymyristoyl)glucosamine N-acyltransferase, encoded by Zm00027ab311540
4. H2O + UDP-2-N,3-O-bis[(3R)-3-hydroxytetradecanoyl]-α-D-glucosamine => 2 H+ + lipid X (E. coli) + UMP (EC 3.6.1.54; LIPIDXSYNTHESIS-RXN)
   no enzyme is linked to this step in the database
5. lipid X (E. coli) + UDP-2-N,3-O-bis[(3R)-3-hydroxytetradecanoyl]-α-D-glucosamine => lipid A disaccharide (E. coli) + UDP + H+ (EC 2.4.1.182; LIPIDADISACCHARIDESYNTH-RXN)
   enzyme: lipid-A-disaccharide synthase, encoded by Zm00027ab155520
6. lipid A disaccharide (E. coli) + ATP => lipid IVA (E. coli) + ADP + H+ (EC 2.7.1.130; TETRAACYLDISACC4KIN-RXN)
   enzyme: tetraacyldisaccharide 4'-kinase, encoded by Zm00027ab031270

Genes (5): Zm00027ab366750, Zm00027ab009570, Zm00027ab311540, Zm00027ab155520, Zm00027ab031270

Identifier: NAGLIPASYN-PWY
Synonyms: lipid-A-precursor biosynthesis (E. coli)
Pathway class: Lipid IVA Biosynthesis
Linked pathways: UDP-N-acetyl-α-D-glucosamine -> UDP-N-acetyl-D-glucosamine biosynthesis I; lipid IVA (E. coli) -> Kdo transfer to lipid IVA I; a (3R)-3-hydroxytetradecanoyl-[acp] -> palmitate biosynthesis II (bacteria and plants)
Evidence in the reference record: experimental

Summary (from the reference record of this pathway):
Lipid A is a major cell envelop component of Gram-negative bacteria. There is no evidence of existence of lipid A in plants. However many gene homologous of the pathway have been identified from the Arabidopsis genome. It suggests that plants may use a similar pathway in synthesizing structural-similar compounds.
